Organism: Streptomyces abyssalis. Proteins placed by automatic annotation (unreviewed entries).

Sub-pathway: L-glutamate from L-proline
Step 1 of 2: proline dehydrogenase (EC 1.5.5.2). Genes: AN215_25810 (A0A1E7JIS6)
  L-proline + a quinone = (S)-1-pyrroline-5-carboxylate + a quinol + H(+) [RHEA:23784]
Step 2 of 2: L-glutamate gamma-semialdehyde dehydrogenase (EC 1.2.1.88). Genes: AN215_25815 (A0A1E7JH97)
  L-glutamate 5-semialdehyde + NAD(+) + H2O = L-glutamate + NADH + 2 H(+) [RHEA:30235]

Pathway: L-proline degradation into L-glutamate (amino-acid degradation) in Streptomyces abyssalis.
